# Protein modification > glycosylation > N-linked glycosylation > dolichol-phosphate-linked oligosaccharide precursor assembly

Organism: Ananas comosus
Source: MapMan bin assignment (PLAZA 5.0)

Protein modification > glycosylation > N-linked glycosylation > dolichol-phosphate-linked oligosaccharide precursor assembly > UDP-N-acetylglucosamine-phosphate transferase (ALG7) (1):
LOC109724455

Protein modification > glycosylation > N-linked glycosylation > dolichol-phosphate-linked oligosaccharide precursor assembly > alpha-1,3-glucosyltransferase (ALG8) (1):
- LOC109714506 (probable dolichyl pyrophosphate Glc1Man9GlcNAc2 alpha-1,3-glucosyltransferase)

Protein modification > glycosylation > N-linked glycosylation > dolichol-phosphate-linked oligosaccharide precursor assembly > alpha-1,2 glucosyltransferase (ALG10) (1):
LOC109720808

Protein modification > glycosylation > N-linked glycosylation > dolichol-phosphate-linked oligosaccharide precursor assembly > flippase (RFT1) (1):
Aco017959

Protein modification > glycosylation > N-linked glycosylation > dolichol-phosphate-linked oligosaccharide precursor assembly > ALG13-ALG14 UDP-N-acetylglucosamine transferase heterodimer (3):
Aco017103, LOC109703511, LOC109728876

Protein modification > glycosylation > N-linked glycosylation > dolichol-phosphate-linked oligosaccharide precursor assembly > beta-1,4-mannosyl-transferase (ALG1) (2):
Aco000897, LOC109718177

Protein modification > glycosylation > N-linked glycosylation > dolichol-phosphate-linked oligosaccharide precursor assembly > alpha-1,3/1,6-mannosyltransferase (ALG2) (2):
LOC109728135, Aco020612

Protein modification > glycosylation > N-linked glycosylation > dolichol-phosphate-linked oligosaccharide precursor assembly > alpha-1,2-mannosyltransferase (ALG11) (1):
LOC109708841

Protein modification > glycosylation > N-linked glycosylation > dolichol-phosphate-linked oligosaccharide precursor assembly > alpha-1,6 mannosyltransferase (ALG12) (1):
Aco018299

Protein modification > glycosylation > N-linked glycosylation > dolichol-phosphate-linked oligosaccharide precursor assembly > alpha-1,3-mannosyltransferase (ALG3) (1):
Aco027262

Protein modification > glycosylation > N-linked glycosylation > dolichol-phosphate-linked oligosaccharide precursor assembly > alpha-1,2-mannosyltransferase (ALG9) (1):
- LOC109720679 (dol-P-Man:Man(6)GlcNAc(2)-PP-Dol alpha-1,2-mannosyltransferase)

Protein modification > glycosylation > N-linked glycosylation > dolichol-phosphate-linked oligosaccharide precursor assembly > alpha-1,3-glucosyltransferase (ALG6) (1):
LOC109724484

Identifier: 18.1.1.4
Parent bin: Protein modification > glycosylation > N-linked glycosylation
Child terms with annotated genes: Protein modification > glycosylation > N-linked glycosylation > dolichol-phosphate-linked oligosaccharide precursor assembly > UDP-N-acetylglucosamine-phosphate transferase (ALG7) (1); Protein modification > glycosylation > N-linked glycosylation > dolichol-phosphate-linked oligosaccharide precursor assembly > alpha-1,3-glucosyltransferase (ALG8) (1); Protein modification > glycosylation > N-linked glycosylation > dolichol-phosphate-linked oligosaccharide precursor assembly > alpha-1,2 glucosyltransferase (ALG10) (1); Protein modification > glycosylation > N-linked glycosylation > dolichol-phosphate-linked oligosaccharide precursor assembly > flippase (RFT1) (1); Protein modification > glycosylation > N-linked glycosylation > dolichol-phosphate-linked oligosaccharide precursor assembly > ALG13-ALG14 UDP-N-acetylglucosamine transferase heterodimer (3); Protein modification > glycosylation > N-linked glycosylation > dolichol-phosphate-linked oligosaccharide precursor assembly > beta-1,4-mannosyl-transferase (ALG1) (2); Protein modification > glycosylation > N-linked glycosylation > dolichol-phosphate-linked oligosaccharide precursor assembly > alpha-1,3/1,6-mannosyltransferase (ALG2) (2); Protein modification > glycosylation > N-linked glycosylation > dolichol-phosphate-linked oligosaccharide precursor assembly > alpha-1,2-mannosyltransferase (ALG11) (1); Protein modification > glycosylation > N-linked glycosylation > dolichol-phosphate-linked oligosaccharide precursor assembly > alpha-1,6 mannosyltransferase (ALG12) (1); Protein modification > glycosylation > N-linked glycosylation > dolichol-phosphate-linked oligosaccharide precursor assembly > alpha-1,3-mannosyltransferase (ALG3) (1); Protein modification > glycosylation > N-linked glycosylation > dolichol-phosphate-linked oligosaccharide precursor assembly > alpha-1,2-mannosyltransferase (ALG9) (1); Protein modification > glycosylation > N-linked glycosylation > dolichol-phosphate-linked oligosaccharide precursor assembly > alpha-1,3-glucosyltransferase (ALG6) (1)
